Pathway: Tyrosine metabolism - Aureimonas sp. SA4125
KEGG pathway auz00350
Organism: Aureimonas sp. SA4125 (Prokaryotes > Bacteria > Alphaproteobacteria > Aureimonas)
Projected from a reference pathway through KEGG orthologs, so not all of it need apply to this organism.
Class: Metabolism > Amino acid metabolism

[Reactions]
  L-Tyrosine <=> 3-(4-Hydroxyphenyl)pyruvate. L-Tyrosine + 2-Oxoglutarate <=> 3-(4-Hydroxyphenyl)pyruvate + L-Glutamate (R00734, EC 2.6.1.1, 2.6.1.9). Catalysed by aspartate aminotransferase: aatA (Sa4125_33230); histidinol-phosphate aminotransferase: Sa4125_13000, hisC (Sa4125_36780).
  3-Fumarylpyruvate => Pyruvate + Fumarate. 3-Fumarylpyruvate + H2O <=> Fumarate + Pyruvate (R01085, EC 3.7.1.20). Catalysed by fumarylpyruvate hydrolase: Sa4125_08710, Sa4125_40240.
  2,4-Dihydroxyhept-2-enedioate => Succinate semialdehyde. Succinate semialdehyde + Pyruvate <=> 2,4-Dihydroxyhept-2-enedioate (R01647, EC 4.1.2.52). Catalysed by 4-hydroxy-2-oxoheptanedioate aldolase: Sa4125_26010.
  Succinate semialdehyde => Succinate. Succinate semialdehyde + NAD+ + H2O <=> Succinate + NADH + H+ (R00713, EC 1.2.1.16). Catalysed by succinate-semialdehyde dehydrogenase / glutarate-semialdehyde dehydrogenase: Sa4125_03830, Sa4125_47030.
  Succinate semialdehyde => Succinate. Succinate semialdehyde + NADP+ + H2O <=> Succinate + NADPH + H+ (R00714, EC 1.2.1.16, 1.2.1.79). Catalysed by succinate-semialdehyde dehydrogenase / glutarate-semialdehyde dehydrogenase: Sa4125_03830, Sa4125_47030.
  3,4-Dihydroxyphenylethyleneglycol <=> 3,4-Dihydroxymandelaldehyde. 3,4-Dihydroxyphenylethyleneglycol + NAD+ <=> 3,4-Dihydroxymandelaldehyde + NADH + H+ (R04880, EC 1.1.1.1). Catalysed by S-(hydroxymethyl)glutathione dehydrogenase / alcohol dehydrogenase: adhC (Sa4125_09980).
